Organism: Haloterrigena turkmenica DSM 5511. Proteins placed by automatic annotation (unreviewed entries).

Sub-pathway: AMP from ADP
Step 1 of 1: adenylate kinase (EC 2.7.4.3). Genes: adk (Htur_2252, D2RUG0)
  AMP + ATP = 2 ADP [RHEA:12973]

Pathway: AMP biosynthesis via salvage pathway (purine metabolism) in Haloterrigena turkmenica DSM 5511.
